Urea degradation in Panicum hallii var. hallii

Class: Nitrogen metabolism. Proteins placed by automatic annotation (unreviewed entries).

Sub-pathway: CO(2) and NH(3) from urea (urease route)
Step 1 of 1: urease (EC 3.5.1.5). Genes: GQ55_8G131700 (A0A2T7CN07)
  urea + 2 H2O + H(+) = hydrogencarbonate + 2 NH4(+) [RHEA:20557]
